Protein modification > glycosylation > N-linked glycosylation > DPMS dolichol-phosphate-mannose synthase complex
Vaccinium macrocarpon, MapMan bin assignment (PLAZA 5.0)

Identifier: 18.1.1.2
Parent bin: Protein modification > glycosylation > N-linked glycosylation
Child terms with annotated genes: Protein modification > glycosylation > N-linked glycosylation > DPMS dolichol-phosphate-mannose synthase complex > catalytic component DPMS1 (2); Protein modification > glycosylation > N-linked glycosylation > DPMS dolichol-phosphate-mannose synthase complex > membrane-anchor component DPMS2 (1); Protein modification > glycosylation > N-linked glycosylation > DPMS dolichol-phosphate-mannose synthase complex > membrane-anchor component DPMS3 (1)

Protein modification > glycosylation > N-linked glycosylation > DPMS dolichol-phosphate-mannose synthase complex > catalytic component DPMS1 (2):
- vmacro04405
- vmacro17869

Protein modification > glycosylation > N-linked glycosylation > DPMS dolichol-phosphate-mannose synthase complex > membrane-anchor component DPMS2 (1):
vmacro14193

Protein modification > glycosylation > N-linked glycosylation > DPMS dolichol-phosphate-mannose synthase complex > membrane-anchor component DPMS3 (1):
vmacro14732
